Organism: Solanum melongena
Source: PlantRegMap (part 2 of 2)
Method: promoter scan with the factor's binding motif, no further support

Genes with the motif in their promoter, continued:
Sme2.5_01114.1_g00005.1, Sme2.5_00087.1_g00019.1, Sme2.5_01957.1_g00004.1, Sme2.5_06663.1_g00008.1, Sme2.5_03425.1_g00009.1, Sme2.5_01478.1_g00005.1, Sme2.5_05172.1_g00001.1, Sme2.5_06159.1_g00002.1, Sme2.5_04309.1_g00004.1, Sme2.5_00736.1_g00017.1, Sme2.5_01376.1_g00015.1, Sme2.5_12031.1_g00005.1, Sme2.5_23345.1_g00001.1, Sme2.5_00112.1_g00038.1, Sme2.5_00371.1_g00006.1, Sme2.5_07142.1_g00003.1, Sme2.5_00605.1_g00013.1, Sme2.5_07982.1_g00004.1, Sme2.5_06261.1_g00001.1, Sme2.5_00226.1_g00028.1, Sme2.5_04221.1_g00009.1, Sme2.5_01151.1_g00011.1, Sme2.5_10491.1_g00001.1, Sme2.5_04224.1_g00004.1, Sme2.5_12324.1_g00003.1,
Sme2.5_00141.1_g00016.1, Sme2.5_00740.1_g00002.1, Sme2.5_07370.1_g00002.1, Sme2.5_07274.1_g00003.1, Sme2.5_09844.1_g00002.1, Sme2.5_01757.1_g00008.1, Sme2.5_13289.1_g00002.1, Sme2.5_01084.1_g00005.1, Sme2.5_00521.1_g00002.1, Sme2.5_00579.1_g00004.1, Sme2.5_13807.1_g00002.1, Sme2.5_01109.1_g00001.1, Sme2.5_00569.1_g00015.1, Sme2.5_08220.1_g00002.1, Sme2.5_00508.1_g00011.1, Sme2.5_01946.1_g00006.1, Sme2.5_00529.1_g00029.1, Sme2.5_18210.1_g00002.1, Sme2.5_21693.1_g00001.1, Sme2.5_13349.1_g00002.1, Sme2.5_05532.1_g00006.1, Sme2.5_14909.1_g00001.1, Sme2.5_02340.1_g00006.1, Sme2.5_16624.1_g00001.1, Sme2.5_02870.1_g00001.1,
Sme2.5_15569.1_g00002.1, Sme2.5_12595.1_g00002.1, Sme2.5_11824.1_g00002.1, Sme2.5_00972.1_g00008.1, Sme2.5_00317.1_g00018.1, Sme2.5_05465.1_g00003.1, Sme2.5_00595.1_g00014.1, Sme2.5_07087.1_g00001.1, Sme2.5_00457.1_g00012.1, Sme2.5_05566.1_g00010.1, Sme2.5_07552.1_g00002.1, Sme2.5_00971.1_g00002.1, Sme2.5_00331.1_g00006.1, Sme2.5_01047.1_g00006.1, Sme2.5_00066.1_g00005.1, Sme2.5_01763.1_g00007.1, Sme2.5_05239.1_g00002.1, Sme2.5_04303.1_g00006.1, Sme2.5_05034.1_g00003.1, Sme2.5_03468.1_g00005.1, Sme2.5_10250.1_g00003.1, Sme2.5_03689.1_g00001.1, Sme2.5_04123.1_g00006.1, Sme2.5_08512.1_g00001.1, Sme2.5_06915.1_g00001.1,
Sme2.5_09149.1_g00007.1, Sme2.5_00289.1_g00012.1, Sme2.5_01625.1_g00003.1, Sme2.5_03258.1_g00001.1, Sme2.5_05535.1_g00002.1, Sme2.5_15766.1_g00001.1, Sme2.5_08103.1_g00002.1, Sme2.5_00078.1_g00015.1, Sme2.5_05376.1_g00011.1, Sme2.5_13826.1_g00003.1, Sme2.5_10740.1_g00003.1, Sme2.5_01708.1_g00001.1, Sme2.5_15562.1_g00002.1, Sme2.5_01433.1_g00003.1, Sme2.5_00810.1_g00003.1, Sme2.5_05768.1_g00002.1, Sme2.5_08112.1_g00001.1, Sme2.5_05002.1_g00006.1, Sme2.5_13915.1_g00001.1, Sme2.5_01115.1_g00015.1, Sme2.5_03715.1_g00003.1, Sme2.5_01501.1_g00009.1, Sme2.5_06664.1_g00003.1, Sme2.5_01379.1_g00011.1, Sme2.5_01718.1_g00009.1,
Sme2.5_00904.1_g00012.1, Sme2.5_00488.1_g00009.1, Sme2.5_15616.1_g00001.1, Sme2.5_02798.1_g00003.1, Sme2.5_01944.1_g00007.1, Sme2.5_01241.1_g00010.1, Sme2.5_03117.1_g00004.1, Sme2.5_00292.1_g00007.1, Sme2.5_05546.1_g00001.1, Sme2.5_00677.1_g00016.1, Sme2.5_00725.1_g00001.1, Sme2.5_16147.1_g00001.1, Sme2.5_03124.1_g00003.1, Sme2.5_05430.1_g00002.1, Sme2.5_00319.1_g00010.1, Sme2.5_04268.1_g00001.1, Sme2.5_01511.1_g00002.1, Sme2.5_10049.1_g00002.1, Sme2.5_08436.1_g00002.1, Sme2.5_04042.1_g00004.1, Sme2.5_00067.1_g00008.1, Sme2.5_05522.1_g00001.1, Sme2.5_00767.1_g00004.1, Sme2.5_05002.1_g00001.1, Sme2.5_07258.1_g00003.1,
Sme2.5_00112.1_g00004.1, Sme2.5_01455.1_g00012.1, Sme2.5_04059.1_g00002.1, Sme2.5_12345.1_g00001.1, Sme2.5_00943.1_g00009.1, Sme2.5_25111.1_g00001.1, Sme2.5_04739.1_g00002.1, Sme2.5_00353.1_g00010.1, Sme2.5_01722.1_g00008.1, Sme2.5_01610.1_g00002.1, Sme2.5_00549.1_g00011.1, Sme2.5_05640.1_g00003.1, Sme2.5_06988.1_g00001.1, Sme2.5_02966.1_g00006.1, Sme2.5_06099.1_g00003.1, Sme2.5_02942.1_g00004.1, Sme2.5_13886.1_g00001.1, Sme2.5_01603.1_g00011.1, Sme2.5_00167.1_g00010.1, Sme2.5_01628.1_g00014.1, Sme2.5_05811.1_g00004.1, Sme2.5_08565.1_g00003.1, Sme2.5_12820.1_g00002.1, Sme2.5_05091.1_g00001.1, Sme2.5_06071.1_g00002.1,
Sme2.5_08358.1_g00004.1, Sme2.5_00993.1_g00006.1, Sme2.5_00083.1_g00011.1, Sme2.5_01167.1_g00015.1, Sme2.5_02798.1_g00006.1, Sme2.5_01180.1_g00005.1, Sme2.5_00028.1_g00003.1, Sme2.5_01159.1_g00004.1, Sme2.5_01832.1_g00008.1, Sme2.5_01601.1_g00004.1, Sme2.5_00298.1_g00008.1, Sme2.5_05013.1_g00002.1, Sme2.5_05223.1_g00004.1, Sme2.5_00287.1_g00015.1, Sme2.5_04684.1_g00006.1, Sme2.5_16000.1_g00002.1, Sme2.5_07832.1_g00001.1, Sme2.5_02242.1_g00004.1, Sme2.5_07920.1_g00002.1, Sme2.5_06056.1_g00001.1, Sme2.5_07826.1_g00002.1, Sme2.5_02117.1_g00006.1, Sme2.5_06883.1_g00002.1, Sme2.5_02309.1_g00004.1, Sme2.5_00276.1_g00004.1,
Sme2.5_17982.1_g00001.1, Sme2.5_13821.1_g00001.1, Sme2.5_00569.1_g00006.1, Sme2.5_00811.1_g00004.1, Sme2.5_00312.1_g00004.1, Sme2.5_00048.1_g00021.1, Sme2.5_01991.1_g00004.1, Sme2.5_04208.1_g00004.1, Sme2.5_03588.1_g00004.1, Sme2.5_03129.1_g00008.1, Sme2.5_04450.1_g00005.1, Sme2.5_01670.1_g00003.1, Sme2.5_17047.1_g00001.1, Sme2.5_01272.1_g00003.1, Sme2.5_04124.1_g00004.1, Sme2.5_07559.1_g00001.1, Sme2.5_00136.1_g00002.1, Sme2.5_00444.1_g00014.1, Sme2.5_08783.1_g00003.1, Sme2.5_01023.1_g00004.1, Sme2.5_04289.1_g00002.1, Sme2.5_02170.1_g00012.1, Sme2.5_01347.1_g00005.1, Sme2.5_07887.1_g00002.1, Sme2.5_00694.1_g00004.1,
Sme2.5_00628.1_g00001.1, Sme2.5_04660.1_g00001.1, Sme2.5_01020.1_g00014.1, Sme2.5_02025.1_g00004.1, Sme2.5_05831.1_g00001.1, Sme2.5_03782.1_g00005.1, Sme2.5_03727.1_g00006.1, Sme2.5_10311.1_g00003.1, Sme2.5_00650.1_g00005.1, Sme2.5_00974.1_g00003.1, Sme2.5_02028.1_g00006.1, Sme2.5_17216.1_g00001.1, Sme2.5_21622.1_g00001.1, Sme2.5_12132.1_g00001.1, Sme2.5_01935.1_g00003.1, Sme2.5_04559.1_g00008.1, Sme2.5_02706.1_g00001.1, Sme2.5_05017.1_g00002.1, Sme2.5_09380.1_g00001.1, Sme2.5_17693.1_g00001.1, Sme2.5_01810.1_g00004.1, Sme2.5_00173.1_g00014.1, Sme2.5_04171.1_g00004.1, Sme2.5_03293.1_g00003.1, Sme2.5_01975.1_g00007.1,
Sme2.5_03329.1_g00003.1, Sme2.5_03019.1_g00008.1, Sme2.5_00827.1_g00002.1, Sme2.5_01291.1_g00005.1, Sme2.5_09662.1_g00008.1, Sme2.5_01676.1_g00002.1, Sme2.5_04592.1_g00005.1, Sme2.5_02792.1_g00006.1, Sme2.5_00965.1_g00007.1, Sme2.5_12311.1_g00002.1, Sme2.5_11557.1_g00002.1, Sme2.5_11932.1_g00004.1, Sme2.5_00796.1_g00005.1, Sme2.5_13697.1_g00002.1, Sme2.5_01268.1_g00007.1, Sme2.5_00350.1_g00006.1, Sme2.5_00193.1_g00020.1, Sme2.5_07737.1_g00002.1, Sme2.5_02397.1_g00003.1, Sme2.5_07515.1_g00002.1, Sme2.5_00077.1_g00009.1, Sme2.5_02642.1_g00002.1, Sme2.5_00104.1_g00015.1, Sme2.5_05452.1_g00008.1, Sme2.5_12502.1_g00001.1,
Sme2.5_00038.1_g00010.1, Sme2.5_00361.1_g00002.1, Sme2.5_07875.1_g00002.1, Sme2.5_05713.1_g00005.1, Sme2.5_14658.1_g00001.1, Sme2.5_00816.1_g00002.1, Sme2.5_01895.1_g00008.1, Sme2.5_04218.1_g00003.1, Sme2.5_11282.1_g00001.1, Sme2.5_06963.1_g00002.1, Sme2.5_02487.1_g00001.1, Sme2.5_01270.1_g00002.1, Sme2.5_10155.1_g00003.1, Sme2.5_01698.1_g00012.1, Sme2.5_05733.1_g00002.1, Sme2.5_00700.1_g00007.1, Sme2.5_10028.1_g00002.1, Sme2.5_00830.1_g00003.1, Sme2.5_00022.1_g00024.1, Sme2.5_00068.1_g00026.1, Sme2.5_13666.1_g00002.1, Sme2.5_13995.1_g00001.1, Sme2.5_07192.1_g00002.1, Sme2.5_01980.1_g00004.1, Sme2.5_04939.1_g00002.1,
Sme2.5_06572.1_g00002.1, Sme2.5_12968.1_g00001.1, Sme2.5_00419.1_g00004.1, Sme2.5_00814.1_g00003.1, Sme2.5_03250.1_g00005.1, Sme2.5_04577.1_g00005.1, Sme2.5_05043.1_g00005.1, Sme2.5_00829.1_g00002.1, Sme2.5_02476.1_g00004.1, Sme2.5_05372.1_g00004.1, Sme2.5_01256.1_g00007.1, Sme2.5_00930.1_g00001.1, Sme2.5_00026.1_g00007.1, Sme2.5_01688.1_g00003.1, Sme2.5_02389.1_g00003.1, Sme2.5_11107.1_g00002.1, Sme2.5_00297.1_g00005.1, Sme2.5_07952.1_g00002.1, Sme2.5_04511.1_g00003.1, Sme2.5_02841.1_g00001.1, Sme2.5_00407.1_g00022.1, Sme2.5_00732.1_g00019.1, Sme2.5_00886.1_g00016.1, Sme2.5_03061.1_g00014.1, Sme2.5_08011.1_g00002.1,
Sme2.5_01105.1_g00003.1, Sme2.5_00006.1_g00041.1, Sme2.5_01395.1_g00009.1, Sme2.5_01393.1_g00009.1, Sme2.5_08478.1_g00003.1, Sme2.5_18414.1_g00001.1, Sme2.5_01358.1_g00006.1, Sme2.5_06365.1_g00005.1, Sme2.5_00499.1_g00009.1, Sme2.5_14442.1_g00001.1, Sme2.5_01459.1_g00005.1, Sme2.5_02441.1_g00008.1, Sme2.5_06575.1_g00002.1, Sme2.5_05650.1_g00002.1, Sme2.5_05622.1_g00001.1, Sme2.5_06172.1_g00002.1, Sme2.5_01228.1_g00012.1, Sme2.5_02922.1_g00009.1, Sme2.5_00196.1_g00017.1, Sme2.5_11905.1_g00002.1, Sme2.5_00097.1_g00023.1, Sme2.5_01582.1_g00001.1, Sme2.5_01418.1_g00009.1, Sme2.5_09053.1_g00001.1, Sme2.5_02393.1_g00008.1,
Sme2.5_00896.1_g00011.1, Sme2.5_05998.1_g00003.1, Sme2.5_02312.1_g00006.1, Sme2.5_01178.1_g00002.1, Sme2.5_12339.1_g00001.1, Sme2.5_01746.1_g00005.1, Sme2.5_00165.1_g00012.1, Sme2.5_01085.1_g00005.1, Sme2.5_01330.1_g00009.1, Sme2.5_03810.1_g00005.1, Sme2.5_09676.1_g00002.1, Sme2.5_04367.1_g00005.1, Sme2.5_11227.1_g00002.1, Sme2.5_02582.1_g00008.1, Sme2.5_06831.1_g00001.1, Sme2.5_00172.1_g00020.1, Sme2.5_18208.1_g00003.1, Sme2.5_11615.1_g00001.1, Sme2.5_00007.1_g00022.1, Sme2.5_08845.1_g00001.1, Sme2.5_07417.1_g00005.1, Sme2.5_08755.1_g00003.1, Sme2.5_01346.1_g00011.1, Sme2.5_02582.1_g00003.1, Sme2.5_07072.1_g00001.1,
Sme2.5_00036.1_g00024.1, Sme2.5_03637.1_g00005.1, Sme2.5_00295.1_g00016.1, Sme2.5_00988.1_g00002.1, Sme2.5_00401.1_g00012.1, Sme2.5_01143.1_g00010.1, Sme2.5_00779.1_g00005.1, Sme2.5_01333.1_g00006.1, Sme2.5_06545.1_g00003.1, Sme2.5_04190.1_g00006.1, Sme2.5_13398.1_g00001.1, Sme2.5_20884.1_g00001.1, Sme2.5_04061.1_g00005.1, Sme2.5_03219.1_g00005.1, Sme2.5_04764.1_g00001.1, Sme2.5_00186.1_g00009.1, Sme2.5_01629.1_g00001.1, Sme2.5_00682.1_g00005.1, Sme2.5_00697.1_g00002.1, Sme2.5_18339.1_g00001.1, Sme2.5_10087.1_g00004.1, Sme2.5_10387.1_g00001.1, Sme2.5_00225.1_g00025.1, Sme2.5_00468.1_g00010.1, Sme2.5_05334.1_g00002.1,
Sme2.5_04459.1_g00005.1, Sme2.5_11140.1_g00003.1, Sme2.5_12820.1_g00001.1, Sme2.5_07475.1_g00002.1, Sme2.5_16293.1_g00001.1, Sme2.5_05697.1_g00004.1, Sme2.5_07073.1_g00003.1, Sme2.5_00639.1_g00005.1, Sme2.5_01775.1_g00002.1, Sme2.5_02144.1_g00005.1, Sme2.5_15028.1_g00001.1, Sme2.5_11769.1_g00001.1, Sme2.5_02098.1_g00003.1, Sme2.5_00205.1_g00019.1, Sme2.5_02156.1_g00004.1, Sme2.5_02081.1_g00010.1, Sme2.5_01276.1_g00007.1, Sme2.5_12843.1_g00003.1, Sme2.5_05571.1_g00002.1, Sme2.5_20424.1_g00001.1, Sme2.5_00004.1_g00007.1, Sme2.5_00822.1_g00006.1, Sme2.5_10498.1_g00003.1, Sme2.5_04775.1_g00002.1, Sme2.5_02064.1_g00007.1,
Sme2.5_00395.1_g00018.1, Sme2.5_03189.1_g00007.1, Sme2.5_00427.1_g00004.1, Sme2.5_00018.1_g00011.1, Sme2.5_09342.1_g00001.1, Sme2.5_03017.1_g00002.1, Sme2.5_07411.1_g00003.1, Sme2.5_03673.1_g00004.1, Sme2.5_24528.1_g00001.1, Sme2.5_00735.1_g00001.1, Sme2.5_01243.1_g00006.1, Sme2.5_04568.1_g00001.1, Sme2.5_01715.1_g00002.1, Sme2.5_03229.1_g00004.1, Sme2.5_00974.1_g00007.1, Sme2.5_03009.1_g00006.1, Sme2.5_00993.1_g00005.1, Sme2.5_02131.1_g00007.1, Sme2.5_06258.1_g00007.1, Sme2.5_15221.1_g00001.1, Sme2.5_04552.1_g00002.1, Sme2.5_00992.1_g00005.1, Sme2.5_03592.1_g00007.1, Sme2.5_03228.1_g00004.1, Sme2.5_10495.1_g00001.1,
Sme2.5_13401.1_g00002.1, Sme2.5_02263.1_g00004.1, Sme2.5_13601.1_g00003.1, Sme2.5_14475.1_g00001.1, Sme2.5_22868.1_g00001.1, Sme2.5_00746.1_g00011.1, Sme2.5_00501.1_g00004.1, Sme2.5_01482.1_g00007.1, Sme2.5_13900.1_g00002.1, Sme2.5_04158.1_g00003.1, Sme2.5_04368.1_g00004.1, Sme2.5_00511.1_g00004.1, Sme2.5_01105.1_g00002.1, Sme2.5_01618.1_g00005.1, Sme2.5_06171.1_g00005.1, Sme2.5_03307.1_g00002.1, Sme2.5_14085.1_g00002.1, Sme2.5_02631.1_g00005.1, Sme2.5_10143.1_g00002.1, Sme2.5_06033.1_g00003.1, Sme2.5_02208.1_g00007.1, Sme2.5_01773.1_g00009.1, Sme2.5_01332.1_g00007.1, Sme2.5_00286.1_g00006.1, Sme2.5_03274.1_g00004.1,
Sme2.5_04919.1_g00002.1, Sme2.5_19196.1_g00001.1, Sme2.5_00622.1_g00021.1, Sme2.5_00077.1_g00022.1, Sme2.5_01241.1_g00003.1, Sme2.5_05249.1_g00004.1, Sme2.5_00753.1_g00012.1, Sme2.5_00625.1_g00006.1, Sme2.5_00005.1_g00014.1, Sme2.5_00367.1_g00014.1, Sme2.5_04883.1_g00001.1, Sme2.5_10307.1_g00002.1, Sme2.5_10045.1_g00002.1, Sme2.5_06807.1_g00001.1, Sme2.5_19058.1_g00001.1, Sme2.5_02330.1_g00003.1, Sme2.5_02915.1_g00010.1, Sme2.5_02762.1_g00006.1, Sme2.5_10735.1_g00001.1, Sme2.5_10274.1_g00004.1, Sme2.5_11468.1_g00008.1, Sme2.5_00223.1_g00006.1, Sme2.5_03737.1_g00008.1, Sme2.5_06110.1_g00001.1, Sme2.5_02745.1_g00009.1,
Sme2.5_01618.1_g00004.1, Sme2.5_07215.1_g00002.1, Sme2.5_01543.1_g00004.1, Sme2.5_09703.1_g00003.1, Sme2.5_05043.1_g00006.1, Sme2.5_00149.1_g00009.1, Sme2.5_00931.1_g00011.1, Sme2.5_07200.1_g00003.1, Sme2.5_01270.1_g00015.1, Sme2.5_01915.1_g00011.1, Sme2.5_02959.1_g00006.1, Sme2.5_01094.1_g00009.1, Sme2.5_05611.1_g00003.1, Sme2.5_00283.1_g00010.1, Sme2.5_05275.1_g00001.1, Sme2.5_04110.1_g00004.1, Sme2.5_06605.1_g00005.1, Sme2.5_12736.1_g00002.1, Sme2.5_07438.1_g00006.1, Sme2.5_02310.1_g00006.1, Sme2.5_03852.1_g00004.1, Sme2.5_01433.1_g00009.1, Sme2.5_01379.1_g00015.1, Sme2.5_03810.1_g00010.1, Sme2.5_08203.1_g00003.1,
Sme2.5_02368.1_g00001.1, Sme2.5_00622.1_g00011.1, Sme2.5_05452.1_g00010.1, Sme2.5_02876.1_g00009.1, Sme2.5_00650.1_g00013.1, Sme2.5_01142.1_g00010.1, Sme2.5_00066.1_g00026.1, Sme2.5_08541.1_g00001.1, Sme2.5_03715.1_g00004.1, Sme2.5_00175.1_g00012.1, Sme2.5_11339.1_g00003.1, Sme2.5_12729.1_g00004.1, Sme2.5_01239.1_g00003.1, Sme2.5_08706.1_g00004.1, Sme2.5_01097.1_g00003.1, Sme2.5_01200.1_g00010.1, Sme2.5_00111.1_g00009.1, Sme2.5_08050.1_g00001.1, Sme2.5_10534.1_g00001.1, Sme2.5_00234.1_g00019.1, Sme2.5_00186.1_g00015.1, Sme2.5_04925.1_g00001.1, Sme2.5_01259.1_g00004.1, Sme2.5_26079.1_g00001.1, Sme2.5_00535.1_g00015.1,
Sme2.5_08613.1_g00001.1, Sme2.5_02914.1_g00002.1, Sme2.5_14629.1_g00001.1, Sme2.5_04752.1_g00001.1, Sme2.5_00072.1_g00017.1, Sme2.5_32395.1_g00001.1, Sme2.5_06460.1_g00002.1, Sme2.5_00596.1_g00011.1, Sme2.5_00728.1_g00002.1, Sme2.5_01750.1_g00007.1, Sme2.5_01823.1_g00007.1, Sme2.5_09079.1_g00002.1, Sme2.5_02953.1_g00001.1, Sme2.5_10702.1_g00002.1, Sme2.5_00857.1_g00018.1, Sme2.5_00729.1_g00012.1, Sme2.5_02949.1_g00006.1, Sme2.5_12505.1_g00001.1, Sme2.5_00017.1_g00046.1, Sme2.5_06571.1_g00001.1, Sme2.5_00386.1_g00005.1, Sme2.5_00928.1_g00015.1, Sme2.5_06711.1_g00005.1, Sme2.5_00017.1_g00002.1, Sme2.5_02913.1_g00007.1,
Sme2.5_00083.1_g00013.1, Sme2.5_12161.1_g00002.1, Sme2.5_00298.1_g00007.1, Sme2.5_02062.1_g00003.1, Sme2.5_09853.1_g00001.1, Sme2.5_03524.1_g00002.1, Sme2.5_12729.1_g00001.1, Sme2.5_00850.1_g00006.1, Sme2.5_09038.1_g00001.1, Sme2.5_09577.1_g00003.1, Sme2.5_02617.1_g00006.1, Sme2.5_12068.1_g00005.1, Sme2.5_09565.1_g00001.1, Sme2.5_03681.1_g00002.1, Sme2.5_10506.1_g00001.1, Sme2.5_03338.1_g00010.1, Sme2.5_01205.1_g00011.1, Sme2.5_00575.1_g00014.1, Sme2.5_06451.1_g00002.1, Sme2.5_01802.1_g00009.1, Sme2.5_00528.1_g00013.1, Sme2.5_00264.1_g00026.1, Sme2.5_10983.1_g00002.1, Sme2.5_06481.1_g00002.1, Sme2.5_03994.1_g00004.1,
Sme2.5_03324.1_g00002.1, Sme2.5_10356.1_g00001.1, Sme2.5_05339.1_g00002.1, Sme2.5_01724.1_g00002.1, Sme2.5_00706.1_g00005.1, Sme2.5_03468.1_g00004.1, Sme2.5_01055.1_g00005.1, Sme2.5_03835.1_g00008.1, Sme2.5_02450.1_g00009.1, Sme2.5_16480.1_g00001.1, Sme2.5_01562.1_g00007.1, Sme2.5_01935.1_g00004.1, Sme2.5_05037.1_g00008.1, Sme2.5_00197.1_g00014.1, Sme2.5_12081.1_g00001.1, Sme2.5_01827.1_g00001.1, Sme2.5_03023.1_g00007.1, Sme2.5_03399.1_g00003.1, Sme2.5_11316.1_g00002.1, Sme2.5_00381.1_g00006.1, Sme2.5_03608.1_g00004.1, Sme2.5_01167.1_g00014.1, Sme2.5_11824.1_g00001.1, Sme2.5_13103.1_g00002.1, Sme2.5_00638.1_g00002.1,
Sme2.5_00723.1_g00004.1, Sme2.5_05193.1_g00003.1, Sme2.5_10826.1_g00003.1, Sme2.5_00505.1_g00017.1, Sme2.5_01170.1_g00013.1, Sme2.5_10052.1_g00003.1, Sme2.5_03172.1_g00001.1, Sme2.5_03329.1_g00002.1, Sme2.5_00488.1_g00027.1, Sme2.5_04403.1_g00004.1, Sme2.5_05048.1_g00004.1, Sme2.5_00653.1_g00017.1, Sme2.5_03518.1_g00006.1, Sme2.5_08967.1_g00001.1, Sme2.5_03635.1_g00001.1, Sme2.5_02792.1_g00007.1

Regulon: Sme2.5_01191.1_g00013.1 targets
